Organism: Sisymbrium irio
Source: PlantRegMap
Method: promoter scan with the factor's binding motif, no further support

Genes with the motif in their promoter (1970):
676731608, 676764092, 676747834, 676743384, 676776356, 676744126, 676709430, 676704480, 676772796, 676757518, 676792448, 676794824, 676768994, 676696780, 676777432, 676793312, 676703054, 676714788, 676777670, 676770160, 676749766, 676740980, 676763620, 676780382, 676715688,
676783954, 676751318, 676752116, 676762028, 676710890, 676767290, 676712092, 676751986, 676756472, 676748994, 676697088, 676771018, 676780652, 676767574, 676763190, 676766906, 676777340, 676739360, 676708250, 676707966, 676789782, 676748034, 676750612, 676700934, 676742432,
676697476, 676746830, 676773750, 676775436, 676704284, 676766890, 676736386, 676701736, 676744822, 676756296, 676719882, 676709298, 676717992, 676729786, 676783020, 676754582, 676761692, 676774328, 676738728, 676729174, 676724162, 676736062, 676773714, 676774136, 676778956,
676790092, 676748616, 676755996, 676771264, 676702966, 676778296, 676732690, 676785836, 676754918, 676761620, 676760928, 676705030, 676766734, 676778520, 676703766, 676740136, 676746116, 676716846, 676712704, 676704064, 676771378, 676712796, 676712460, 676698926, 676765284,
676707956, 676761864, 676788808, 676718806, 676704866, 676790756, 676750024, 676774206, 676747148, 676782540, 676703298, 676710600, 676783340, 676746848, 676745936, 676725338, 676735766, 676787558, 676749772, 676726108, 676775274, 676775338, 676722544, 676743068, 676700188,
676772920, 676745746, 676782764, 676739804, 676711848, 676707996, 676703422, 676765726, 676769872, 676793826, 676725104, 676705302, 676756608, 676747250, 676783606, 676718088, 676776504, 676703926, 676710886, 676765040, 676776448, 676774174, 676768392, 676748672, 676738064,
676747604, 676753854, 676782692, 676793698, 676701174, 676732774, 676792176, 676744174, 676733944, 676716394, 676736726, 676721202, 676729542, 676705568, 676783100, 676722442, 676705946, 676728832, 676737098, 676782682, 676699898, 676764564, 676736274, 676715708, 676748674,
676711274, 676715542, 676786462, 676714772, 676714926, 676695896, 676760940, 676707300, 676732888, 676704330, 676719880, 676761782, 676783386, 676779240, 676743606, 676788234, 676743304, 676718778, 676701738, 676718814, 676731880, 676767194, 676747554, 676743054, 676739712,
676792068, 676786092, 676705008, 676726564, 676766102, 676706746, 676777522, 676722302, 676702852, 676791682, 676754916, 676726572, 676734002, 676751574, 676711286, 676761186, 676749062, 676762918, 676783222, 676783266, 676712826, 676758672, 676706988, 676764242, 676718678,
676781866, 676714690, 676704362, 676738706, 676753000, 676731740, 676711232, 676771626, 676732288, 676793752, 676720292, 676782782, 676749544, 676795046, 676786000, 676737812, 676770446, 676753974, 676718720, 676724720, 676705620, 676770016, 676728396, 676732810, 676770808,
676769430, 676738978, 676714064, 676778496, 676749968, 676794286, 676785742, 676788550, 676716296, 676771030, 676752998, 676721938, 676750396, 676711092, 676776472, 676775896, 676763270, 676701006, 676706966, 676770448, 676718870, 676744486, 676707584, 676777318, 676778900,
676785992, 676743614, 676761102, 676788200, 676721844, 676734294, 676760660, 676728002, 676702500, 676770324, 676704180, 676726520, 676720618, 676721300, 676731028, 676753114, 676738220, 676715864, 676765888, 676756926, 676791446, 676703540, 676702162, 676705760, 676782804,
676707388, 676720296, 676709512, 676715684, 676771062, 676776264, 676762054, 676703996, 676757774, 676789776, 676753096, 676720390, 676717244, 676748696, 676716250, 676788002, 676732106, 676707210, 676729750, 676767200, 676767644, 676727410, 676740986, 676769734, 676786386,
676712106, 676744976, 676722338, 676727178, 676750974, 676794884, 676706724, 676697796, 676703660, 676752608, 676726830, 676761092, 676718370, 676718976, 676733798, 676737548, 676714858, 676706218, 676711028, 676764410, 676698078, 676704286, 676704618, 676739018, 676722884,
676786136, 676708206, 676718320, 676735178, 676763700, 676716002, 676711756, 676791174, 676703198, 676725668, 676711642, 676702884, 676769654, 676707144, 676708680, 676763030, 676759202, 676742936, 676744594, 676724746, 676715328, 676722534, 676716746, 676792682, 676755046,
676748932, 676768144, 676735158, 676746050, 676715812, 676747656, 676774386, 676727260, 676706036, 676786910, 676752586, 676718830, 676794038, 676750446, 676699868, 676713802, 676791798, 676696736, 676764758, 676720446, 676704642, 676750890, 676708760, 676701106, 676740546,
676777254, 676790536, 676721668, 676724796, 676765868, 676761238, 676751148, 676716550, 676769218, 676792114, 676736438, 676720106, 676742544, 676768394, 676715590, 676773182, 676741606, 676794674, 676781438, 676701272, 676747822, 676792888, 676783572, 676782274, 676786394,
676736864, 676772200, 676723158, 676744978, 676744968, 676793632, 676740098, 676707632, 676731070, 676704442, 676787768, 676793146, 676749782, 676774802, 676729810, 676708938, 676776378, 676777868, 676771242, 676782776, 676725068, 676713984, 676729766, 676791350, 676757272,
676713714, 676740996, 676744482, 676769708, 676767758, 676766650, 676788678, 676746072, 676792210, 676788596, 676734290, 676727134, 676718470, 676739408, 676773358, 676733090, 676730146, 676728060, 676784044, 676790248, 676748898, 676766158, 676724264, 676778066, 676754572,
676757984, 676714392, 676743514, 676730882, 676764432, 676701046, 676732746, 676712364, 676765532, 676701324, 676716202, 676738256, 676790216, 676702498, 676749760, 676724436, 676787436, 676720200, 676752380, 676740588, 676716216, 676779238, 676709514, 676767492, 676721458,
676719542, 676709172, 676762910, 676704478, 676754074, 676717810, 676750712, 676719572, 676754694, 676700680, 676699602, 676710344, 676785612, 676788168, 676750950, 676719530, 676731772, 676789304, 676739226, 676711262, 676728216, 676778002, 676779140, 676762250, 676783276,
676709044, 676703440, 676746132, 676774324, 676734502, 676720406, 676731452, 676746456, 676755446, 676765990, 676712006, 676719120, 676761980, 676723694, 676782340, 676762462, 676713498, 676749654, 676761678, 676715054, 676753068, 676721430, 676774420, 676737048, 676753284,
676701988, 676702692, 676722952, 676706400, 676749140, 676727630, 676755564, 676770406, 676707034, 676783116, 676736404, 676702222, 676711500, 676740226, 676782454, 676735184, 676790898, 676717828, 676739402, 676777960, 676782154, 676705394, 676755680, 676746868, 676769648,
676707790, 676779952, 676705902, 676707762, 676765426, 676742668, 676724320, 676720444, 676730284, 676728514, 676768186, 676773298, 676721440, 676701144, 676701258, 676773060, 676776520, 676785862, 676793534, 676783600, 676726506, 676711270, 676733560, 676736378, 676773430,
676741548, 676734098, 676743688, 676775352, 676783212, 676710892, 676710716, 676757948, 676770736, 676697372, 676735156, 676696376, 676707380, 676748292, 676718178, 676789988, 676786558, 676723032, 676773712, 676717942, 676747218, 676698222, 676708746, 676712790, 676728390,
676762234, 676734174, 676718832, 676778756, 676754232, 676698056, 676719110, 676721940, 676721456, 676702218, 676786912, 676775154, 676788780, 676743720, 676779928, 676720358, 676768288, 676746036, 676696498, 676720496, 676715690, 676787060, 676793814, 676707476, 676749564,
676708694, 676706298, 676713268, 676704350, 676771072, 676789080, 676734388, 676791182, 676703808, 676744364, 676695920, 676752006, 676709694, 676720128, 676759574, 676764754, 676792440, 676754318, 676768954, 676769060, 676725634, 676741010, 676756426, 676786832, 676724424,
676710914, 676710414, 676726472, 676790114, 676721524, 676724142, 676701052, 676711332, 676750732, 676777374, 676775948, 676774816, 676745358, 676729112, 676733462, 676749282, 676759640, 676702150, 676756612, 676749808, 676744374, 676698830, 676706702, 676704472, 676707488,
676701474, 676762118, 676711296, 676790666, 676777738, 676710160, 676733770, 676775022, 676695832, 676712484, 676754050, 676698992, 676749894, 676702720, 676745082, 676783246, 676753896, 676727876, 676730770, 676724118, 676764464, 676746270, 676731502, 676741802, 676696596,
676704578, 676775400, 676700572, 676704544, 676701294, 676779536, 676733460, 676789810, 676785188, 676755974, 676759396, 676701222, 676711306, 676709806, 676702358, 676780310, 676749416, 676755566, 676792350, 676778018, 676716818, 676710370, 676733398, 676698624, 676740312,
676727258, 676791986, 676792172, 676782762, 676766168, 676710368, 676734556, 676789944, 676716796, 676767642, 676778344, 676718842, 676741368, 676754102, 676705410, 676712064, 676722708, 676696336, 676795030, 676766330, 676733726, 676749114, 676740898, 676753238, 676775724,
676705766, 676715876, 676736038, 676745612, 676769370, 676780186, 676794250, 676769568, 676793740, 676709720, 676774116, 676772658, 676726060, 676746450, 676752742, 676784004, 676720612, 676741812, 676789976, 676789116, 676773486, 676714070, 676734470, 676701856, 676711636,
676715220, 676736890, 676704332, 676779958, 676788692, 676715050, 676754202, 676731888, 676716498, 676758554, 676725394, 676718802, 676765572, 676728894, 676790914, 676774238, 676739970, 676783886, 676704416, 676699986, 676771588, 676738328, 676719420, 676744700, 676775294,
676738222, 676706546, 676787078, 676744610, 676739042, 676756674, 676765986, 676703842, 676728014, 676794178, 676744966, 676736328, 676744096, 676779104, 676773546, 676753172, 676703140, 676725392, 676767592, 676778778, 676740482, 676751866, 676778012, 676775488, 676761802,
676717542, 676772424, 676738964, 676715342, 676776712, 676728740, 676757906, 676721910, 676772728, 676781834, 676777412, 676794116, 676765034, 676782522, 676746938, 676743724, 676769584, 676762978, 676718952, 676764892, 676741386, 676767244, 676771116, 676705444, 676730680,
676770722, 676790224, 676704556, 676770412, 676718632, 676777454, 676706984, 676750894, 676776772, 676696350, 676786766, 676742266, 676724000, 676719414, 676763768, 676714782, 676715796, 676779242, 676752836, 676782800, 676749770, 676760122, 676721412, 676789862, 676782566,
676751652, 676706540, 676774882, 676728034, 676724016, 676790414, 676748018, 676754716, 676706676, 676704546, 676719536, 676793424, 676735438, 676727636, 676779216, 676702596, 676701302, 676701976, 676709844, 676742390, 676765944, 676790792, 676760392, 676717000, 676758702,
676791330, 676705636, 676732008, 676730656, 676733444, 676793082, 676750394, 676725012, 676741202, 676766784, 676776834, 676756382, 676697312, 676756014, 676748966, 676752908, 676781862, 676736280, 676743848, 676743522, 676741584, 676709690, 676710394, 676793004, 676774906,
676787076, 676791322, 676785944, 676718500, 676713444, 676744796, 676733740, 676700988, 676735998, 676767616, 676793168, 676766768, 676719918, 676760548, 676755060, 676790350, 676742990, 676722086, 676736380, 676767600, 676735702, 676789396, 676740388, 676734090, 676748960,
676784778, 676775506, 676790932, 676735106, 676744646, 676730624, 676778812, 676736688, 676779376, 676782696, 676791746, 676724900, 676754344, 676757224, 676719306, 676720998, 676772898, 676724910, 676746264, 676783570, 676765696, 676775272, 676730160, 676748702, 676754976,
676772972, 676769702, 676708522, 676713002, 676794132, 676707136, 676704352, 676747344, 676697922, 676704588, 676769902, 676784118, 676721552, 676775726, 676787424, 676723608, 676715300, 676743854, 676718790, 676728266, 676706808, 676778034, 676770004, 676717314, 676699562,
676716368, 676778032, 676779862, 676750352, 676768378, 676707212, 676743236, 676737904, 676737640, 676769236, 676779258, 676721480, 676752584, 676750140, 676725452, 676747748, 676751246, 676701378, 676760124, 676729360, 676735556, 676774060, 676770052, 676705876, 676761334,
676791724, 676781220, 676771862, 676744754, 676724080, 676708666, 676791354, 676765090, 676777848, 676705148, 676784444, 676728704, 676753062, 676775346, 676744674, 676756328, 676734004, 676745418, 676783622, 676722134, 676766946, 676785630, 676787140, 676722714, 676789546,
676719740, 676769222, 676757324, 676785068, 676750376, 676791752, 676699356, 676793232, 676742070, 676768582, 676752968, 676747958, 676712436, 676765264, 676752786, 676727920, 676731274, 676747818, 676707650, 676720060, 676783900, 676707058, 676742366, 676790958, 676773716,
676709750, 676768374, 676733350, 676723702, 676754528, 676758722, 676787978, 676769582, 676747374, 676710966, 676788680, 676743458, 676768488, 676705204, 676755806, 676751446, 676768202, 676792438, 676717330, 676781888, 676778490, 676789032, 676769818, 676707270, 676772606,
676716324, 676758326, 676792148, 676771880, 676754312, 676768612, 676780438, 676785946, 676712934, 676784834, 676728896, 676764308, 676749916, 676763972, 676775774, 676790936, 676710602, 676731930, 676732832, 676772112, 676784340, 676717474, 676732740, 676779498, 676720064,
676730520, 676725228, 676732670, 676746120, 676698144, 676745278, 676752200, 676707214, 676743890, 676717404, 676742420, 676754170, 676706912, 676757680, 676748904, 676713320, 676707612, 676708966, 676736716, 676734122, 676790212, 676763770, 676789010, 676748274, 676789408,
676743686, 676729516, 676772656, 676764034, 676775354, 676790856, 676724084, 676723216, 676724514, 676727222, 676772750, 676732934, 676759226, 676721098, 676711350, 676765534, 676742466, 676773770, 676768176, 676719556, 676737922, 676758580, 676743282, 676708850, 676703944,
676772648, 676718444, 676749360, 676773670, 676708750, 676771104, 676757064, 676733970, 676792042, 676704506, 676764880, 676713012, 676791376, 676791268, 676787648, 676733934, 676746846, 676767562, 676730796, 676753468, 676753648, 676761614, 676779692, 676748650, 676793070,
676754974, 676768184, 676749362, 676722944, 676735828, 676706274, 676764412, 676740636, 676748902, 676760044, 676720166, 676775772, 676731710, 676785016, 676722348, 676794128, 676784466, 676721596, 676760348, 676710582, 676708764, 676728066, 676765080, 676778764, 676777886,
676744626, 676767672, 676773824, 676788366, 676738704, 676762890, 676751098, 676737042, 676727152, 676718074, 676748908, 676734314, 676731576, 676715930, 676727064, 676736394, 676725296, 676724816, 676785754, 676761340, 676708098, 676777874, 676743826, 676794688, 676736496,
676758714, 676773148, 676718340, 676758110, 676713280, 676702622, 676772964, 676741508, 676711016, 676782794, 676703658, 676778472, 676739198, 676728406, 676750608, 676758100, 676751576, 676724262, 676726988, 676790450, 676711782, 676778016, 676780854, 676736848, 676774640,
676725486, 676791812, 676726908, 676780076, 676709182, 676769760, 676764402, 676700542, 676770856, 676794252, 676789588, 676758660, 676707760, 676734008, 676712960, 676713948, 676704882, 676738916, 676772678, 676748458, 676731048, 676730610, 676710568, 676755026, 676779606,
676748940, 676740006, 676759970, 676750898, 676738160, 676758262, 676723364, 676743340, 676720886, 676785816, 676711942, 676708964, 676723902, 676792424, 676741888, 676739692, 676777662, 676745364, 676743568, 676789252, 676696478, 676763586, 676776374, 676725306, 676784880,
676725744, 676784404, 676793594, 676791394, 676787072, 676695994, 676729046, 676760416, 676783332, 676701470, 676776328, 676699716, 676723850, 676710606, 676785600, 676723070, 676749720, 676789340, 676698958, 676779014, 676731110, 676718466, 676734558, 676758028, 676707486,
676761518, 676787498, 676757822, 676738288, 676791604, 676699502, 676698532, 676786758, 676773410, 676706600, 676793256, 676715336, 676703212, 676757020, 676778260, 676767968, 676722676, 676717516, 676738952, 676794118, 676716392, 676740138, 676721272, 676711898, 676702792,
676763006, 676793264, 676764912, 676742264, 676711794, 676718272, 676712744, 676789350, 676748644, 676728554, 676712520, 676777152, 676794858, 676731556, 676726042, 676726712, 676716960, 676711354, 676747528, 676708184, 676705174, 676722782, 676717190, 676706980, 676737184,
676724970, 676735176, 676794974, 676790096, 676705262, 676781622, 676709164, 676749510, 676786592, 676754722, 676790930, 676776232, 676713176, 676744996, 676792942, 676761104, 676770350, 676717774, 676715862, 676715826, 676766880, 676792508, 676748574, 676732436, 676780258,
676773150, 676772220, 676794754, 676794082, 676771140, 676773788, 676735332, 676770124, 676701548, 676709308, 676699456, 676756108, 676731518, 676722550, 676775694, 676732612, 676768576, 676791712, 676766960, 676725198, 676775520, 676779890, 676733750, 676714546, 676720846,
676706976, 676747530, 676734268, 676794200, 676786032, 676717436, 676761886, 676778926, 676716770, 676779788, 676772076, 676740724, 676780880, 676728106, 676766556, 676750426, 676713170, 676771396, 676708246, 676748968, 676713794, 676699526, 676760390, 676737306, 676779860,
676722310, 676717126, 676707460, 676696820, 676772146, 676746874, 676704276, 676750374, 676741800, 676698874, 676787422, 676794020, 676741550, 676736978, 676729838, 676792074, 676762528, 676732176, 676775898, 676724946, 676725048, 676723974, 676713024, 676757250, 676742490,
676780418, 676721014, 676765320, 676794640, 676754100, 676726064, 676763294, 676740652, 676699782, 676711998, 676756830, 676711948, 676783406, 676706972, 676764288, 676709316, 676755896, 676776420, 676738696, 676753816, 676744984, 676774058, 676786776, 676702950, 676719448,
676716538, 676794578, 676757990, 676724684, 676719114, 676775530, 676739976, 676711050, 676709872, 676788738, 676705550, 676718972, 676719040, 676725202, 676747422, 676714318, 676767572, 676724190, 676783238, 676709104, 676787626, 676740656, 676712066, 676749064, 676746106,
676701092, 676704968, 676704452, 676771742, 676758460, 676723830, 676737386, 676721618, 676725494, 676746908, 676710974, 676789284, 676777338, 676700812, 676700936, 676774794, 676769780, 676741770, 676750932, 676762062, 676716116, 676760510, 676752610, 676769964, 676788090,
676761120, 676724170, 676709520, 676727804, 676769776, 676702922, 676791272, 676716722, 676697888, 676785906, 676697366, 676710952, 676763646, 676723464, 676747764, 676767670, 676702718, 676760020, 676723248, 676765650, 676720058, 676749410, 676773964, 676735352, 676703832,
676731164, 676726238, 676788830, 676760420, 676722878, 676761442, 676790268, 676768178, 676715592, 676781760, 676753112, 676788526, 676790794, 676697524, 676737568, 676755362, 676713572, 676767358, 676727768, 676778464, 676782598, 676779790, 676718030, 676705834, 676765788,
676717482, 676732446, 676721846, 676716794, 676724834, 676705748, 676781402, 676723692, 676753356, 676700538, 676727108, 676773606, 676784120, 676788488, 676722474, 676744608, 676703696, 676755058, 676756186, 676770216, 676730532, 676716348, 676736128, 676771384, 676753980,
676757476, 676767794, 676700452, 676736636, 676762802, 676784948, 676719374, 676730212, 676741478, 676749982, 676726054, 676725342, 676731484, 676723920, 676698186, 676724164, 676705912, 676697748, 676771172, 676763396, 676753178, 676708584, 676727442, 676755546, 676788288,
676754220, 676715056, 676701950, 676786918, 676740780, 676738356, 676738940, 676717812, 676759816, 676713842, 676766382, 676726320, 676743388, 676700870, 676788206, 676748814, 676727408, 676744110, 676742242, 676735704, 676772496, 676770368, 676717288, 676734568, 676711946,
676713708, 676729764, 676768678, 676767848, 676759352, 676782518, 676792494, 676749452, 676792426, 676751978, 676756032, 676783828, 676759826, 676781082, 676787616, 676778834, 676737038, 676728916, 676741978, 676786756, 676767514, 676766570, 676710950, 676780874, 676770932,
676751680, 676713476, 676769778, 676740184, 676699088, 676751466, 676733632, 676769144, 676763510, 676701690, 676754458, 676723906, 676764060, 676698234, 676721746, 676747390, 676786030, 676781322, 676704932, 676748886, 676774456, 676776376, 676772426, 676711956, 676739362,
676783898, 676724492, 676744384, 676707132, 676711110, 676750828, 676787156, 676716874, 676709960, 676742268, 676766278, 676725466, 676717352, 676788004, 676791950, 676701802, 676699938, 676760006, 676740134, 676782570, 676749408, 676707000, 676765996, 676710888, 676736632,
676775058, 676775794, 676710920, 676730898, 676736996, 676751794, 676787044, 676761016, 676789816, 676770428, 676745096, 676789836, 676759638, 676696986, 676754064, 676774132, 676733466, 676763110, 676707400, 676740094, 676781972, 676717298, 676739870, 676767272, 676700672,
676716234, 676719240, 676761566, 676728408, 676737182, 676785752, 676745556, 676788498, 676782976, 676764940, 676728582, 676775816, 676787566, 676746498, 676747138, 676756880, 676744642, 676769948, 676763004, 676772758, 676792736, 676764002, 676761410, 676761968, 676762926,
676713616, 676777130, 676784298, 676792520, 676756912, 676733982, 676709784, 676780042, 676735328, 676755386, 676768282, 676700486, 676712426, 676749948, 676770250, 676793836, 676788252, 676764904, 676746644, 676770866, 676775218, 676715962, 676727888, 676724168, 676711974,
676737370, 676778024, 676757592, 676757614, 676757616, 676775508, 676711796, 676754046, 676765092, 676716416, 676704672, 676781764, 676719376, 676785940, 676713384, 676782278, 676705898, 676783106, 676765472, 676742418, 676773056, 676752986, 676722570, 676763414, 676769562,
676704772, 676738398, 676728000, 676724044, 676713524, 676724166, 676742546, 676737496, 676747616, 676706052, 676758252, 676702156, 676749272, 676737406, 676765712, 676769604, 676706554, 676715492, 676713990, 676766860, 676770668, 676786410, 676794358, 676786460, 676722296,
676784302, 676737196, 676720684, 676761320, 676775278, 676743608, 676718162, 676720362, 676708882, 676715874, 676763292, 676778264, 676788506, 676793824, 676776932, 676767908, 676773502, 676707496, 676742686, 676768332, 676776334, 676703380, 676705674, 676713712, 676787124,
676758556, 676790376, 676715104, 676745770, 676697770, 676716916, 676720828, 676786804, 676704632, 676755888, 676737458, 676707602, 676772204, 676707110, 676788164, 676718076, 676703112, 676707518, 676773464, 676759254

Regulon: 676751274 targets
